Organism: Muntiacus muntjak. Proteins placed by automatic annotation (unreviewed entries).

Sub-pathway: UMP from uridine
Step 1 of 1: uridine/cytidine kinase (EC 2.7.1.48). Genes: FD754_015464 (A0A5N3VMV7), FD754_000371 (A0A5N3W6B4)
  uridine + ATP = UMP + ADP + H(+) [RHEA:16825]
  cytidine + ATP = CMP + ADP + H(+) [RHEA:24674]
Step 1 of 1: uridine/cytidine kinase (EC 2.7.1.48). Genes: FD754_008322 (A0A5N3WVC4)
  cytidine + ATP = CMP + ADP + H(+) [RHEA:24674]
  uridine + ATP = UMP + ADP + H(+) [RHEA:16825]

Sub-pathway: uracil from uridine (phosphorylase route)
Step 1 of 1: uridine phosphorylase (EC 2.4.2.3); pyrimidine-nucleoside phosphorylase (EC 2.4.2.2). Genes: FD754_019935 (A0A5N3V1X0)
  uridine + phosphate = alpha-D-ribose 1-phosphate + uracil [RHEA:24388]
Step 1 of 1: uridine phosphorylase (EC 2.4.2.3); pyrimidine-nucleoside phosphorylase (EC 2.4.2.2). Genes: FD754_007628 (A0A5N3WNS9)
  uridine + phosphate = alpha-D-ribose 1-phosphate + uracil [RHEA:24388]
  2'-deoxyuridine + phosphate = 2-deoxy-alpha-D-ribose 1-phosphate + uracil [RHEA:22824]

Pathway: UMP biosynthesis via salvage pathway (pyrimidine metabolism) in Muntiacus muntjak.
